Pathway: Dorso-ventral axis formation - Xenopus tropicalis (tropical clawed frog)
KEGG pathway xtr04320
Organism: Xenopus tropicalis (tropical clawed frog) (Eukaryotes > Animals > Amphibians > Anura)
Genes are placed on KEGG's reference pathway by orthology. The organism may not use every step.
Class: Organismal Systems > Development and regeneration

Interactions and regulation (reference wiring, genes placed by orthology)
  egfr activates grb2.
  sos1/sos2 binds grb2.
  kras/krasl binds grb2.
  kras/krasl activates braf.
  braf phosphorylates map2k1.
  map2k1 phosphorylates mapk1.
  mapk1 phosphorylates ets1.
  mapk1 inhibits etv7/etv6.

Genes
  100485551: spire [K02098]
  spire2 (100490419): spire [K02098]
  spire1 (100492330): spire [K02098]
  piwil2 (100127654): piwi-like protein 2 [K02156]
  piwil4 (100486962): piwi-like protein 4 [K02156]
  piwil1 (100488735): piwi-like protein 1 isoform X1 [K02156]
  piwil3 (100496286): piwi-like protein 1 [K02156]
  fmn2 (779576): formin-2 [K02184]
  notch1 (100037842): Notch 1 [K02599]
  notch4 (100488695): Notch 1 [K02599]
  cpeb4 (100489114): cytoplasmic polyadenylation element-binding protein [K02602]
  cpeb2 (100492019): cytoplasmic polyadenylation element-binding protein [K02602]
  cpeb3 (548679): cytoplasmic polyadenylation element-binding protein [K02602]
  cpeb1 (550084): cytoplasmic polyadenylation element-binding protein [K02602]
  ets1 (100170599): protein C-ets-1 [K02678]
  sos1 (100489960): son of sevenless homolog 1 [K03099]
  sos2 (100497015): son of sevenless homolog 2 [K03099]
  etv7 (101734178): uncharacterized protein LOC101734178 isoform X1 [K03211]
  etv6 (549634): transcription factor ETV6 [K03211]
  egfr (100492965): epidermal growth factor receptor [K04361; EC 2.7.10.1]
  grb2 (493492): growth factor receptor-bound protein 2 [K04364]
  braf (779570): serine/threonine-protein kinase B-raf isoform X1 [K04365; EC 2.7.11.1]
  map2k1 (493420): dual specificity mitogen-activated protein kinase kinase 1 [K04368; EC 2.7.12.2]
  mapk1 (549881): mitogen-activated protein kinase 1 [K04371; EC 2.7.11.24]
  kras (100485959): GTPase KRas isoform X2 [K07827]
  krasl (493396): Kirsten rat sarcoma viral oncogene homolog [K07827]
  notch2 (100486344): Notch 2 [K20994]
  notch3 (100494244): Notch 3 [K20995]
